Bacterial secretion system - Actinoplanes friuliensis
KEGG pathway afs03070
Organism: Actinoplanes friuliensis (Prokaryotes > Bacteria > Actinomycetota > Actinoplanes)
Derived from the reference map by orthology, which does not show that the pathway is active here.
Class: Environmental Information Processing > Membrane transport

Gram-negative bacteria secrete a wide range of proteins whose functions include biogenesis of organelles, such as pilli and flagella, nutrient acquisition, virulence, and efflux of drugs and other toxins. Six distinct secretion systems have been shown to mediate protein export through the inner and outer membranes of Gram-negative bacteria. These pathways are highly conserved throughout the Gram-negative bacterial species. In Gram-positive bacteria, secreted proteins are commonly translocated across the single membrane by the Sec pathway or the two-arginine (Tat) pathway.

## Genes
AFR_31050: putative protein-export membrane protein SecD [K03072]
AFR_31045: Protein-export membrane protein secF [K03074]
AFR_04420: preprotein translocase subunit SecE [K03073]
AFR_10580: preprotein translocase subunit SecG [K03075]
secY (AFR_04605): preprotein translocase subunit SecY [K03076]
AFR_31055: putative preprotein translocase YajC subunit [K03210]
AFR_37830: Inner membrane protein oxaA [K03217]
AFR_42985: preprotein translocase subunit YidC [K03217]
AFR_26775: preprotein translocase subunit SecA [K03070; EC 7.4.2.8]
AFR_05800: putative preprotein translocase SecA subunit [K03070; EC 7.4.2.8]
AFR_36435: signal recognition particle-docking protein FtsY [K03110]
AFR_36370: signal recognition particle protein [K03106; EC 3.6.5.4]
tatA (AFR_26345): twin arginine translocase protein A [K03116]
AFR_40060: sec-independent protein translocase protein TatB [K03117]
AFR_26340: putative sec-independent protein translocase TatC [K03118]
